Organism: Chondrus crispus
Source: MapMan bin assignment (Mercator4 X4, Ensembl Plants 39)

BEL transcription factor (1):
- CHC_T00007649001 (hypothetical protein)

MapMan bin: RNA biosynthesis > transcriptional activation > HB (Homeobox) superfamily
Identifier: 15.7.3
Parent bin: RNA biosynthesis > transcriptional activation
Child terms with annotated genes: RNA biosynthesis > transcriptional activation > HB (Homeobox) superfamily > BEL transcription factor (1)
